Regulon: Csa04g065700 targets
Species: Camelina sativa
Database: PlantRegMap
Method: promoter motif matches that lie in conserved elements or pass the FunTFBS conservation filter

Targets with a functional binding site (FunTFBS) (106):
Csa10g012460, Csa06g004390, Csa08g057120, Csa10g004260, Csa09g051400, Csa11g016460, Csa03g036810, Csa12g014620, Csa05g086180, Csa14g027730, Csa05g008850, Csa20g006590, Csa09g094870, Csa16g004490, Csa12g049750, Csa08g039050, Csa06g034210, Csa06g007340, Csa19g039320, Csa11g056060, Csa04g046420, Csa06g046830, Csa04g051530, Csa03g024020, Csa18g035510,
Csa20g018290, Csa07g038820, Csa14g007530, Csa03g030720, Csa11g082790, Csa14g021050, Csa18g024970, Csa15g014830, Csa05g093990, Csa02g070690, Csa14g026060, Csa01g015190, Csa17g024450, Csa19g015130, Csa14g056020, Csa15g017270, Csa09g067550, Csa15g048470, Csa08g059450, Csa17g034090, Csa01g015480, Csa15g001700, Csa16g051080, Csa05g085830, Csa11g051000,
Csa18g014640, Csa13g034260, Csa11g099410, Csa13g008770, Csa05g008840, Csa01g017850, Csa18g036010, Csa04g042280, Csa10g019350, Csa05g035630, Csa16g056340, Csa14g048790, Csa11g025040, Csa10g004250, Csa03g004510, Csa01g006640, Csa08g044370, Csa20g077740, Csa15g017260, Csa12g014610, Csa11g081480, Csa01g013620, Csa15g048460, Csa07g030320, Csa07g036340,
Csa03g017030, Csa06g029030, Csa07g061240, Csa08g002160, Csa19g050990, Csa13g047200, Csa09g051540, Csa01g015470, Csa19g031310, Csa09g071270, Csa20g049230, Csa02g074080, Csa16g043460, Csa04g040100, Csa11g010890, Csa17g020480, Csa20g002590, Csa05g086170, Csa17g009560, Csa19g056250, Csa18g004070, Csa13g056070, Csa11g032680, Csa02g002090, Csa18g005740,
Csa16g012880, Csa19g033620, Csa10g016200, Csa07g059690, Csa10g024610, Csa05g044580
